Pathway: Selenocompound metabolism - Qipengyuania rhodophyticola
KEGG pathway qip00450
Organism: Qipengyuania rhodophyticola (Prokaryotes > Bacteria > Alphaproteobacteria > Qipengyuania)
Derived from the reference map by orthology, which does not show that the pathway is active here.
Only part of this genome's gene assignments is listed here.
Class: Metabolism > Metabolism of other amino acids

Reactions:
- Selenate => Adenylyl selenate. ATP + Selenate <=> Diphosphate + Adenylyl selenate (R04929, EC 2.7.7.4). Catalysed by sulfate adenylyltransferase subunit 2: cysD (ACFCXQ_05755).
- L-Selenocystathionine => Selenohomocysteine. L-Selenocystathionine + H2O <=> Selenohomocysteine + Ammonia + Pyruvate (R04941, EC 4.4.1.13). Catalysed by cysteine-S-conjugate beta-lyase: metC (ACFCXQ_07680).
